Phosphatidylserine synthase 1 (PTDSS1, UniProt F1MKI4)

Organism: Bos taurus
EC: 2.7.8.29

Function
Catalyzes a base-exchange reaction in which the polar head group of phosphatidylethanolamine (PE) or phosphatidylcholine (PC) is replaced by L-serine. In membranes, PTDSS1 catalyzes mainly the conversion of phosphatidylcholine. Also converts, in vitro and to a lesser extent, phosphatidylethanolamine (By similarity).

Reactions catalysed
PC(16:0/16:0) => PS(16:0/16:0)